EMBL GEMs Ferrimonas senticii DSM 18821: Glutamate metabolism
Organism: Ferrimonas senticii DSM 18821
5 reactions and 7 genes.
The model file names no subsystems; reactions are grouped by the subsystem or pathway that their identifiers have in BiGG, VMH, KEGG or MetaCyc, so a group may be only a fragment of its pathway.

- L-Glutamine + H2O → L-Glutamate + Ammonium in the periplasm. Glutaminase (EC 6.3.5.5), encoded by WP_028115493.1.
- ATP + L-Glutamate + Ammonium → ADP + L-Glutamine + H+ + Phosphate in the cytosol. Glutamine synthetase (EC 6.3.1.2), encoded by WP_028116394.1.
- L-Glutamine + H2O → L-Glutamate + Ammonium in the cytosol. Glutaminase (EC 6.3.5.5), encoded by WP_028115208.1 or WP_028117589.1.
- L-Glutamate + H2O + NAD+ → 2-Oxoglutarate + H+ + NADH + Ammonium in the cytosol. Glutamate dehydrogenase  NAD (EC 1.4.1.4), encoded by WP_028115436.1.
- 2-Oxoglutarate + L-Glutamine + H+ + NADPH → 2 L-Glutamate + NADP+ in the cytosol. Glutamate synthase (NADPH) (EC 1.4.1.13), encoded by WP_028117785.1 and WP_028117786.1.